KDO(2)-lipid A biosynthesis in Pseudomonas meliae

Class: Glycolipid biosynthesis. Proteins placed by automatic annotation (unreviewed entries).

Sub-pathway: KDO(2)-lipid A from CMP-3-deoxy-D-manno-octulosonate and lipid IV(A)
Step 3 of 4: Kdo2-lipid IVA acyltransferase (EC 2.3.1.241). Genes: lpxL (ALO64_03702, A0A0P9XD72)
  an alpha-Kdo-(2->4)-alpha-Kdo-(2->6)-lipid IVA + a fatty acyl-[ACP] = an alpha-Kdo-(2->4)-alpha-Kdo-(2->6)-(acyl)-lipid IVA + holo-[ACP] [RHEA:69396]

Not placed at a step:
Other members. Genes: acpP (ALO64_01836, A0A0P9TX20)
